Organism: Trifolium pratense
Source: MapMan bin assignment (PLAZA 5.0)

Factor (2):
TPR.G12983 TPR.G32238

Factor (1):
TPR.G1178

MapMan bin: Protein biosynthesis > ribosome biogenesis > small ribosomal subunit (SSU) > SSU processome > pre-40S ribosomal subunit nuclear assembly > UtpA module
Identifier: 17.1.3.2.1.2
Parent bin: Protein biosynthesis > ribosome biogenesis > small ribosomal subunit (SSU) > SSU processome > pre-40S ribosomal subunit nuclear assembly
Child terms with annotated genes: Protein biosynthesis > ribosome biogenesis > small ribosomal subunit (SSU) > SSU processome > pre-40S ribosomal subunit nuclear assembly > UtpA module > assembly factor (UTP4/PCN) (2); Protein biosynthesis > ribosome biogenesis > small ribosomal subunit (SSU) > SSU processome > pre-40S ribosomal subunit nuclear assembly > UtpA module > assembly factor (UTP10) (1)
